Organism: Candidatus Venteria ishoeyi. Proteins placed by automatic annotation (unreviewed entries).

Sub-pathway: adenosylcobalamin from cob(II)yrinate a,c-diamide
Step 2 of 7: corrinoid adenosyltransferase (EC 2.5.1.17). Genes: yvqK (MBHS_01947, A0A1H6F7I2)
  2 cob(II)yrinate a,c diamide + reduced [electron-transfer flavoprotein] + 2 ATP = 2 adenosylcob(III)yrinate a,c-diamide + 2 triphosphate + oxidized [electron-transfer flavoprotein] + 3 H(+) [RHEA:11528]
  2 cob(II)alamin + reduced [electron-transfer flavoprotein] + 2 ATP = 2 adenosylcob(III)alamin + 2 triphosphate + oxidized [electron-transfer flavoprotein] + 3 H(+) [RHEA:28671]

Sub-pathway: precorrin-2 from uroporphyrinogen III
Step 1 of 1: uroporphyrinogen-III C-methyltransferase (EC 2.1.1.107); precorrin-2 dehydrogenase (EC 1.3.1.76); sirohydrochlorin ferrochelatase (EC 4.99.1.4). Genes: cysG (MBHS_02276, A0A1H6FBL2)
  uroporphyrinogen III + 2 S-adenosyl-L-methionine = precorrin-2 + 2 S-adenosyl-L-homocysteine + H(+) [RHEA:32459]
  precorrin-2 + NAD(+) = sirohydrochlorin + NADH + 2 H(+) [RHEA:15613]
  siroheme + 2 H(+) = sirohydrochlorin + Fe(2+) [RHEA:24360]

Pathway: adenosylcobalamin biosynthesis (cofactor biosynthesis) in Candidatus Venteria ishoeyi.
